Clusters of the STRING functional association network
Organism: Lactiplantibacillus pentosus

Starch and sucrose metabolism, and UbiC transcription regulator-associated: BB562_03870, BB562_03865, BB562_03860, BB562_03855, BB562_01895, BB562_01890, BB562_01885, BB562_01880, BB562_01875, BB562_01870, BB562_01285, BB562_01125, BB562_01120, GCA_001188985_00294, BB562_16190, BB562_16185, BB562_16180, BB562_16070, BB562_09540, BB562_13210, BB562_02280, BB562_02275, BB562_02820, BB562_02825, BB562_02830, BB562_02835
Starch and sucrose metabolism: BB562_03870, BB562_03865, BB562_03860, BB562_03855, BB562_01895, BB562_01890, BB562_01285, BB562_16190, BB562_16185, BB562_16180, BB562_16070, BB562_09540, BB562_13210, BB562_02280, BB562_02275, BB562_02820, BB562_02825, BB562_02830, BB562_02835
Starch and sucrose metabolism: BB562_03860, BB562_03855, BB562_01285, BB562_16190, BB562_16185, BB562_16180, BB562_16070, BB562_02275, BB562_02820, BB562_02825, BB562_02830
Mixed, incl. Phosphotransferase system, EIIB component, type 3, and PTS system, Lactose/Cellobiose specific IIA subunit: BB562_03860, BB562_03855, BB562_16190, BB562_16185, BB562_16180, BB562_02275
Glycosyl hydrolases family 1, N-terminal conserved site, and Streptomycin biosynthesis: BB562_03870, BB562_03865, BB562_09540, BB562_13210, BB562_02280, BB562_02835
Mixed, incl. Glycerate kinase family, and Alpha mannosidase, middle domain: GCA_001188985_00684, GCA_001188985_00685, GCA_001188985_00686, GCA_001188985_00689, GCA_001188985_00690
Xylose metabolism, and Symport: xylP, xylQ, xylR, xylA, xylB
Mixed, incl. Helix-turn-helix domain, rpiR family, and Nucleoplasm: BB562_01905, GCA_001188985_00262, GCA_001188985_00687, BB562_15965, murQ, BB562_15955, BB562_15950, BB562_15945, BB562_11530, BB562_12730, BB562_04640, BB562_04295
Mixed, incl. Nucleoplasm, and RpiR-like, SIS domain: BB562_15965, murQ, BB562_15955, BB562_15950, BB562_15945
Helix-turn-helix domain, rpiR family: BB562_01905, GCA_001188985_00262, GCA_001188985_00687, BB562_11530, BB562_04640
Mixed, incl. D-glucosamine PTS permease activity, and Carbohydrate transport: GCA_001188985_00001, BB562_03880, GCA_001188985_00593, GCA_001188985_00594, GCA_001188985_00595, GCA_001188985_00596, GCA_001188985_00597, GCA_001188985_00598, GCA_001188985_00599, GCA_001188985_00600, GCA_001188985_00601, GCA_001188985_00602, GCA_001188985_00603, GCA_001188985_00604, GCA_001188985_00605, GCA_001188985_00620, GCA_001188985_00621, GCA_001188985_00622, GCA_001188985_00623, GCA_001188985_00624, GCA_001188985_00656, GCA_001188985_00657, GCA_001188985_00658, GCA_001188985_00659, BB562_06515, BB562_03905, BB562_03900, srlA, BB562_03890, BB562_03885, GCA_001188985_03238, BB562_03130, BB562_03135, BB562_03145, GCA_001188985_03243
Mixed, incl. D-glucosamine PTS permease activity, and Glucitol operon activator protein (GutM): GCA_001188985_00001, BB562_03880, GCA_001188985_00593, GCA_001188985_00594, GCA_001188985_00595, GCA_001188985_00596, GCA_001188985_00597, GCA_001188985_00598, GCA_001188985_00599, GCA_001188985_00600, GCA_001188985_00601, GCA_001188985_00602, GCA_001188985_00603, GCA_001188985_00604, GCA_001188985_00605, BB562_06515, BB562_03905, BB562_03900, srlA, BB562_03890, BB562_03885
Mixed, incl. PTS system glucitol/sorbitol-specific IIA component, and Glucitol operon activator protein (GutM): GCA_001188985_00001, BB562_03880, GCA_001188985_00599, GCA_001188985_00600, GCA_001188985_00601, GCA_001188985_00602, GCA_001188985_00603, GCA_001188985_00604, GCA_001188985_00605, BB562_06515, BB562_03905, BB562_03900, srlA, BB562_03890, BB562_03885
Fructose and mannose metabolism: BB562_03880, BB562_03905, BB562_03900, srlA, BB562_03890
Mixed, incl. Catalytic activity, acting on DNA, and Helicase superfamily c-terminal domain: cshA, dnaB, BB562_00050, ssb, gyrA, gyrB, recF, yaaA, dnaN, dnaA, BB562_03260, BB562_06890, uvrC, BB562_07065, lexA, polC, nfo, dnaE, BB562_08135, parE, parC, BB562_08305, BB562_08705, asnS, BB562_08715, BB562_08720, dinG, BB562_09370, polA, gatB, gatA, gatC, BB562_11640, ligA, pcrA, BB562_12380, xth, BB562_13000, uvrA, uvrB, BB562_13530, dnaX, mutS2, dinB, tgt, queA, ruvB, ruvA, mutL, mutS, BB562_06020, recA, BB562_05930, BB562_05810, addA, rexB, BB562_10715, nth
Mixed, incl. DNA repair, and Helicase superfamily c-terminal domain: cshA, BB562_03260, uvrC, BB562_07065, lexA, nfo, BB562_08135, BB562_08705, asnS, BB562_08715, BB562_08720, dinG, BB562_09370, polA, gatB, gatA, gatC, BB562_11640, ligA, pcrA, BB562_12380, xth, uvrA, uvrB, mutS2, dinB, tgt, queA, ruvB, ruvA, mutL, mutS, BB562_06020, recA, BB562_05930, BB562_05810, addA, rexB, BB562_10715, nth
Mixed, incl. Glucitol operon activator protein (GutM), and PTS system enzyme II sorbitol-specific factor: GCA_001188985_00599, GCA_001188985_00601, GCA_001188985_00602, GCA_001188985_00603, GCA_001188985_00604
Mixed, incl. SOS response, and Mismatch repair: cshA, BB562_03260, uvrC, BB562_07065, lexA, BB562_08135, BB562_09370, BB562_12380, uvrA, uvrB, mutS2, dinB, tgt, queA, ruvB, ruvA, mutL, mutS, BB562_06020, recA, BB562_05930, BB562_05810, BB562_10715
Mixed, incl. Domain of unknown function (DUF3459), and orotidine-5-phosphate decarboxylase activity: GCA_001188985_00593, GCA_001188985_00594, GCA_001188985_00595, GCA_001188985_00596, GCA_001188985_00597, GCA_001188985_00598
Mixed, incl. Mismatch repair, and Helicase: cshA, BB562_07065, BB562_08135, BB562_12380, mutS2, tgt, queA, ruvB, ruvA, mutL, mutS, BB562_06020, BB562_05930, BB562_05810
Mixed, incl. Polyol transmembrane transport, and PTS system, Lactose/Cellobiose specific IIB subunit: GCA_001188985_00620, GCA_001188985_00621, GCA_001188985_00622, GCA_001188985_00623, GCA_001188985_00624, GCA_001188985_00656, GCA_001188985_00657, GCA_001188985_00658, GCA_001188985_00659, GCA_001188985_03238, BB562_03130, BB562_03135, BB562_03145, GCA_001188985_03243
Mixed, incl. Class II Aldolase and Adducin N-terminal domain, and Polyol transmembrane transport: GCA_001188985_00620, GCA_001188985_00621, GCA_001188985_00622, GCA_001188985_00623, GCA_001188985_00624
Mismatch repair, and Metallopeptidase activity: mutS2, mutL, mutS, BB562_06020, BB562_05930
Mixed, incl. Ta0600-like superfamily, and Glycerol kinase activity: GCA_001188985_03238, BB562_03130, BB562_03135, BB562_03145, GCA_001188985_03243
Mixed, incl. Starch and sucrose metabolism, and Carbohydrate binding: BB562_01175, treR, GCA_001188985_00285, BB562_00840, BB562_00825, BB562_00795, BB562_00790, GCA_001188985_00360, GCA_001188985_00361, GCA_001188985_00362, GCA_001188985_00363, GCA_001188985_00364, GCA_001188985_00365, GCA_001188985_00366, GCA_001188985_00367, pgmB, BB562_00125, pgmB-2, BB562_00110, BB562_00105, glgA, BB562_00095, glgC, glgB, BB562_16175, BB562_16170, BB562_16165, BB562_16160, BB562_16155, BB562_16145, BB562_16140, BB562_16135, BB562_16130, BB562_16125, BB562_16120, BB562_16115, BB562_16095, BB562_16090, BB562_16085, BB562_16080, GCA_001188985_00674, GCA_001188985_00675, BB562_08785, BB562_11720, BB562_04010, BB562_10820, BB562_10815, BB562_10810, BB562_10805
Mixed, incl. Hexosyltransferase activity, and Alpha-amylase domain: BB562_00840, BB562_00825, BB562_00795, BB562_00790, GCA_001188985_00360, GCA_001188985_00361, GCA_001188985_00362, GCA_001188985_00363, GCA_001188985_00364, GCA_001188985_00365, GCA_001188985_00366, GCA_001188985_00367, pgmB, BB562_00125, pgmB-2, BB562_00110, BB562_00105, glgA, BB562_00095, glgC, glgB, GCA_001188985_00674, GCA_001188985_00675, BB562_08785, BB562_04010, BB562_10820, BB562_10815, BB562_10810, BB562_10805
Mixed, incl. Glycosyl hydrolase family 65 central catalytic domain, and ABC-type maltose transporter activity: BB562_00795, BB562_00790, GCA_001188985_00360, GCA_001188985_00361, GCA_001188985_00362, GCA_001188985_00363, GCA_001188985_00364, GCA_001188985_00365, GCA_001188985_00366, GCA_001188985_00367, pgmB, BB562_00125, pgmB-2, GCA_001188985_00674, GCA_001188985_00675, BB562_08785, BB562_10820, BB562_10815, BB562_10810, BB562_10805
Mixed, incl. ABC-type maltose transporter activity, and Bacterial extracellular solute-binding protein: BB562_00790, GCA_001188985_00360, GCA_001188985_00361, GCA_001188985_00362, GCA_001188985_00363, GCA_001188985_00364, BB562_10820, BB562_10815, BB562_10810, BB562_10805
ABC-type maltose transporter activity, and TOBE domain: BB562_00790, GCA_001188985_00361, GCA_001188985_00362, GCA_001188985_00363, GCA_001188985_00364
Glycosyl hydrolase family 65, N-terminal domain , and Beta-phosphoglucomutase: BB562_00795, pgmB, BB562_00125, pgmB-2, BB562_08785
Glucan metabolic process: BB562_00105, glgA, BB562_00095, glgC, glgB
Mixed, incl. DNA binding HTH domain, AraC-type, and Periplasmic binding protein domain: BB562_16175, BB562_16170, BB562_16165, BB562_16160, BB562_16155, BB562_16145, BB562_16140, BB562_16135, BB562_16130, BB562_16125, BB562_16120, BB562_16115, BB562_16095, BB562_16090, BB562_16085, BB562_16080
Mixed, incl. Periplasmic binding protein domain, and Bacterial extracellular solute-binding protein: BB562_16175, BB562_16170, BB562_16145, BB562_16140, BB562_16135, BB562_16120, BB562_16115, BB562_16095, BB562_16090, BB562_16085, BB562_16080
Mixed, incl. Bacterial extracellular solute-binding protein, and Histidine kinase: BB562_16145, BB562_16140, BB562_16135, BB562_16120, BB562_16115
Mixed, incl. Galactose metabolism, and Periplasmic binding protein-like domain: BB562_01530, BB562_01520, BB562_16215, GCA_001188985_00606, GCA_001188985_00607, GCA_001188985_00608, GCA_001188985_00609, GCA_001188985_00647, GCA_001188985_00648, GCA_001188985_00649, GCA_001188985_00650, GCA_001188985_00651, GCA_001188985_00652, GCA_001188985_00653, GCA_001188985_00667, GCA_001188985_00668, GCA_001188985_00669, BB562_15875, BB562_15865, BB562_15860, BB562_15830, BB562_15825, BB562_15820, BB562_15815, BB562_15810, BB562_15805, galK, galE, galT, BB562_15785, BB562_13275, BB562_13280, BB562_13285, BB562_07695, BB562_08470, BB562_08780, galU, galE-2, galE-3, BB562_03690
Mixed, incl. Galactose metabolism, and Periplasmic binding protein-like domain: BB562_01530, BB562_01520, BB562_16215, GCA_001188985_00606, GCA_001188985_00607, GCA_001188985_00608, GCA_001188985_00609, GCA_001188985_00667, GCA_001188985_00668, GCA_001188985_00669, BB562_15875, BB562_15865, BB562_15860, BB562_15830, BB562_15825, BB562_15820, BB562_15815, BB562_15810, BB562_15805, galK, galE, galT, BB562_15785, BB562_13275, BB562_13280, BB562_13285, BB562_07695, BB562_08470, BB562_08780, galU, galE-2, galE-3, BB562_03690
Galactose metabolism, and Periplasmic binding protein-like domain: BB562_16215, BB562_15875, BB562_15865, BB562_15860, BB562_15830, BB562_15825, BB562_15820, BB562_15815, BB562_15810, BB562_15805, galK, galE, galT, BB562_15785, BB562_13275, BB562_13280, BB562_13285, BB562_08470, BB562_08780, galU, galE-2, galE-3
Galactose metabolism: BB562_15875, BB562_15825, BB562_15820, BB562_15815, BB562_15810, BB562_15805, galK, galE, galT, BB562_15785, BB562_13280, BB562_08470, BB562_08780, galU, galE-2, galE-3
Galactose metabolic process, and UDP-glucose metabolic process: galK, galE, galT, BB562_15785, galU, galE-2
Galactosidase activity: BB562_15825, BB562_15815, BB562_15810, BB562_15805, BB562_13280
